L-tryptophan biosynthesis in Fuscovulum blasticum DSM 2131

Class: Amino-acid biosynthesis. Proteins placed by automatic annotation (unreviewed entries).

Sub-pathway: L-tryptophan from chorismate
Step 1 of 5: anthranilate synthase (EC 4.1.3.27). Genes: trpE (C5F44_14685, A0A2T4J5Z3)
  chorismate + L-glutamine = anthranilate + pyruvate + L-glutamate + H(+) [RHEA:21732]
Step 2 of 5: anthranilate phosphoribosyltransferase (EC 2.4.2.18). Genes: trpD (C5F44_14910, A0A2T4J5M8)
  N-(5-phospho-beta-D-ribosyl)anthranilate + diphosphate = 5-phospho-alpha-D-ribose 1-diphosphate + anthranilate [RHEA:11768]
Step 3 of 5: phosphoribosylanthranilate isomerase (EC 5.3.1.24). Genes: trpF (C5F44_04830, A0A2T4JCY2)
  N-(5-phospho-beta-D-ribosyl)anthranilate = 1-(2-carboxyphenylamino)-1-deoxy-D-ribulose 5-phosphate [RHEA:21540]
Step 4 of 5: indole-3-glycerol-phosphate synthase (EC 4.1.1.48). Genes: trpC (C5F44_14900, A0A2T4J5N2)
  1-(2-carboxyphenylamino)-1-deoxy-D-ribulose 5-phosphate + H(+) = (1S,2R)-1-C-(indol-3-yl)glycerol 3-phosphate + CO2 + H2O [RHEA:23476]
Step 5 of 5: tryptophan synthase (EC 4.2.1.20). Genes: trpA (C5F44_10810, A0A2T4J896), trpB (C5F44_04860, A0A2T4JCR2)
  (1S,2R)-1-C-(indol-3-yl)glycerol 3-phosphate + L-serine = D-glyceraldehyde 3-phosphate + L-tryptophan + H2O [RHEA:10532]
